MapMan bin: Protein modification > phosphorylation > protein aspartate phosphatase superfamily > FCP phosphatase families > subcluster I phosphatase
Species: Manihot esculenta
Database: MapMan bin assignment (MapMan store resource 540)
Identifier: 18.4.26.1.7
Parent bin: Protein modification > phosphorylation > protein aspartate phosphatase superfamily > FCP phosphatase families

Genes assigned to this bin (3):
- LOC110599924 (uncharacterized LOC110599924)
- LOC110610121 (uncharacterized LOC110610121)
- LOC110617475 (uncharacterized LOC110617475)
